Organism: Dioscorea dumetorum
Source: MapMan bin assignment (PLAZA 5.0)

Genes assigned to this bin (1):
- DDU775G0133

MapMan bin: RNA processing > organelle machinery > ribonuclease activities > endoribonuclease (RNase E)
Identifier: 16.11.1.3
Parent bin: RNA processing > organelle machinery > ribonuclease activities
